Pyruvate fermentation to lactate in Zosterops borbonicus

Class: Fermentation. Proteins placed by automatic annotation (unreviewed entries).

Sub-pathway: (S)-lactate from pyruvate
Step 1 of 1: L-lactate dehydrogenase (EC 1.1.1.27). Genes: HGM15179_017162 (A0A8K1G1K0), HGM15179_006718 (A0A8K1LN43)
  (S)-lactate + NAD(+) = pyruvate + NADH + H(+) [RHEA:23444]
